Asparagine biosynthesis

Organism: Eragrostis tef
Source: Plant Reactome R-ETE-1119553; GO: obsolete L-asparagine biosynthetic process from oxaloacetate (GO:0019266)

Inferred computationally, by protein orthology, from the curated rice pathway; names of forms and residue numbers follow that pathway's proteins.

Parent pathway: Amino acid biosynthesis

Steps (the source gives no order):

(1) Conversion of L-Glu to L-Asp
L-Glu + OA → L-Asp + 2OG
Compartment: plastid stroma
Catalysed by: aspartate aminotransferase, L-aspartate:2-oxoglutarate transaminase activity (EC 2.6.1.1)
Where:
  L-Glu = L-glutamate(1-)
  OA = oxaloacetate(2-)
  L-Asp = L-aspartate(1-)
  2OG = 2-oxoglutarate(2-)
  aspartate aminotransferase = any of Homologues of aspartate aminotransferase, Homologues of aspartate transaminase, Et_3B_029884
  Homologues of aspartate aminotransferase = any of Et_3A_025041, Et_3B_029415
  Homologues of aspartate transaminase = any of Et_1A_007723, Et_1B_012518
Follows, from another pathway: Asparaginase (in Asparagine degradation I)

(2) Formation of L-Asn catalyzed by asparagine synthase
L-Gln + L-Asp + ATP + H2O → PPi + L-Glu + L-Asn + AMP
Compartment: cytosol
Catalysed by: Homologues of asparagine synthetase, asparagine synthase (glutamine-hydrolyzing) activity (EC 6.3.5.4)
Where:
  L-Gln = L-glutamine zwitterion
  L-Asn = L-asparagine zwitterion
  Homologues of asparagine synthetase = any of Et_2B_021894, Et_2A_017876
Follows, from another pathway: Aspartate aminotransferase (in Aspartate biosynthesis I)

(3) Formation of L-Asn catalyzed by aspartate-ammonia ligase
L-Asp + NH3 + ATP → PPi + L-Asn + AMP
Compartment: cytosol
Catalysed by: Homologues of asparagine synthetase, aspartate-ammonia ligase activity (EC 6.3.1.1)

Members (7): Et_1A_007723, Et_1B_012518, Et_2A_017876, Et_2B_021894, Et_3A_025041, Et_3B_029415, Et_3B_029884